Organism: Saccharum spontaneum
Source: MapMan bin assignment (PLAZA 5.0)

Genes assigned to this bin (7):
Sspon.07G0003480-2B, Sspon.07G0004070-4D, Sspon.07G0003480-3D, Sspon.07G0003480-1A, Sspon.07G0004070-3C, Sspon.07G0003480-1P, Sspon.07G0004070-2B

MapMan bin: Cell wall organisation > pectin > rhamnogalacturonan I > modification and degradation > glycosyltransferase (MUCI70)
Identifier: 21.3.2.2.5
Parent bin: Cell wall organisation > pectin > rhamnogalacturonan I > modification and degradation
